Pathway: Sulfur relay system - Litorivicinus lipolyticus
KEGG pathway llp04122
Organism: Litorivicinus lipolyticus (Prokaryotes > Bacteria > other Gammaproteobacteria > Litorivicinus)
Projected from a reference pathway through KEGG orthologs, so not all of it need apply to this organism.
Class: Genetic Information Processing > Folding, sorting and degradation

Interactions and regulation (reference wiring, genes placed by orthology):
- Key: -> activation, -| inhibition, => induced expression, =| repressed expression, --- binding, -+- dissociation, ..> indirect effect, -/- lost interaction, ... state change.
- GH975_03680 [iscS] -> GH975_03240 [TST]
- GH975_03680 [iscS] -> GH975_07325 [tusA]/GH975_01350 [tusA]/GH975_05215 [tusA]
- GH975_07325 [tusA]/GH975_01350 [tusA]/GH975_05215 [tusA] -> GH975_04715 [tusD]
- GH975_04715 [tusD] -> tusE
- tusE -> mnmA (binding/association)
- moaD --- GH975_10640 [moeB]
- moaD -> GH975_02585 [MOCS2B]
- GH975_03680 [iscS] -> GH975_10640 [moeB]

Genes:
- GH975_03680: aminotransferase class V-fold PLP-dependent enzyme [K04487; EC 2.8.1.7]
- GH975_03240: sulfurtransferase [K01011; EC 2.8.1.1, 2.8.1.2]
- GH975_07325: sulfurtransferase TusA [K04085; EC 2.8.1.-]
- GH975_01350: sulfurtransferase TusA family protein [K04085; EC 2.8.1.-]
- GH975_05215: sulfurtransferase TusA family protein [K04085; EC 2.8.1.-]
- GH975_04715: sulfurtransferase TusD [K07235; EC 2.8.1.-]
- tusE (GH975_04705): TusE/DsrC/DsvC family sulfur relay protein [K11179; EC 2.8.1.-]
- mnmA (GH975_04525): tRNA 2-thiouridine(34) synthase MnmA [K00566; EC 2.8.1.13]
- GH975_02585: molybdenum cofactor biosynthesis protein MoaE [K03635; EC 2.8.1.12]
- GH975_04385: radical SAM protein [K03639; EC 4.1.99.22]
- moaD (GH975_02580): molybdopterin synthase sulfur carrier subunit [K03636]
- GH975_10640: molybdopterin biosynthesis protein MoeB [K21029; EC 2.7.7.80]
- moaC (GH975_02575): cyclic pyranopterin monophosphate synthase MoaC [K03637; EC 4.6.1.17]
- moaB (GH975_02590): molybdenum cofactor biosynthesis protein B [K03638; EC 2.7.7.75]
